# Fatty acid biosynthesis - Pseudoalteromonas aliena
KEGG pathway paln00061
Organism: Pseudoalteromonas aliena (Prokaryotes > Bacteria > other Gammaproteobacteria > Pseudoalteromonas)
Genes are placed on KEGG's reference pathway by orthology. The organism may not use every step.
Only part of this genome's gene assignments is listed here.
Class: Metabolism > Lipid metabolism

Fatty acid biosynthesis, elongation (module M00083, complete in this genome):
1) Acetyl-[acyl-carrier protein] + Malonyl-[acyl-carrier protein] => Acetoacetyl-[acp]. Acetyl-[acyl-carrier protein] + Malonyl-[acyl-carrier protein] <=> Acetoacetyl-[acp] + CO2 + Acyl-carrier protein (R04355, EC 2.3.1.179, 2.3.1.41). Catalysed by 3-oxoacyl-[acyl-carrier-protein] synthase I: B0W48_00760, B0W48_13270; 3-oxoacyl-[acyl-carrier-protein] synthase II: B0W48_00775, B0W48_18680.
2) Acetoacetyl-[acp] <=> (3R)-3-Hydroxybutanoyl-[acyl-carrier protein]. (3R)-3-Hydroxybutanoyl-[acyl-carrier protein] + NADP+ <=> Acetoacetyl-[acp] + NADPH + H+ (R04533, EC 1.1.1.100). Catalysed by 3-oxoacyl-[acyl-carrier protein] reductase: B0W48_00770, fabG (B0W48_16805), fabG (B0W48_18690).
3) (3R)-3-Hydroxybutanoyl-[acyl-carrier protein] <=> But-2-enoyl-[acyl-carrier protein]. (3R)-3-Hydroxybutanoyl-[acyl-carrier protein] <=> But-2-enoyl-[acyl-carrier protein] + H2O (R04428, EC 4.2.1.59). Catalysed by 3-hydroxyacyl-[acyl-carrier protein] dehydratase / trans-2-decenoyl-[acyl-carrier protein] isomerase: B0W48_16715; 3-hydroxyacyl-[acyl-carrier-protein] dehydratase: B0W48_13560.
4) But-2-enoyl-[acyl-carrier protein] <=> Butyryl-[acp]. Butyryl-[acp] + NAD+ <=> But-2-enoyl-[acyl-carrier protein] + NADH + H+ (R04429, EC 1.3.1.9). Catalysed by enoyl-[acyl-carrier protein] reductase / trans-2-enoyl-CoA reductase (NAD+): B0W48_03870.
5) Butyryl-[acp] + Malonyl-[acyl-carrier protein] => 3-Oxohexanoyl-[acp]. Butyryl-[acp] + Malonyl-[acyl-carrier protein] <=> 3-Oxohexanoyl-[acp] + CO2 + Acyl-carrier protein (R04952, EC 2.3.1.179, 2.3.1.41). Catalysed by 3-oxoacyl-[acyl-carrier-protein] synthase I: B0W48_00760, B0W48_13270; 3-oxoacyl-[acyl-carrier-protein] synthase II: B0W48_00775, B0W48_18680.
6) 3-Oxohexanoyl-[acp] <=> (3R)-3-Hydroxyhexanoyl-[acyl-carrier protein]. (3R)-3-Hydroxyhexanoyl-[acyl-carrier protein] + NADP+ <=> 3-Oxohexanoyl-[acp] + NADPH + H+ (R04953, EC 1.1.1.100). Catalysed by 3-oxoacyl-[acyl-carrier protein] reductase: B0W48_00770, fabG.
7) (3R)-3-Hydroxyhexanoyl-[acyl-carrier protein] <=> trans-Hex-2-enoyl-[acp]. (3R)-3-Hydroxyhexanoyl-[acyl-carrier protein] <=> trans-Hex-2-enoyl-[acp] + H2O (R04954, EC 4.2.1.59). Catalysed by 3-hydroxyacyl-[acyl-carrier protein] dehydratase / trans-2-decenoyl-[acyl-carrier protein] isomerase: B0W48_16715; 3-hydroxyacyl-[acyl-carrier-protein] dehydratase: B0W48_13560.
8) trans-Hex-2-enoyl-[acp] <=> Hexanoyl-[acp]. Hexanoyl-[acp] + NAD+ <=> trans-Hex-2-enoyl-[acp] + NADH + H+ (R04955, EC 1.3.1.9). Catalysed by enoyl-[acyl-carrier protein] reductase / trans-2-enoyl-CoA reductase (NAD+): B0W48_03870.
9) Hexanoyl-[acp] + Malonyl-[acyl-carrier protein] => 3-Oxooctanoyl-[acp]. Hexanoyl-[acp] + Malonyl-[acyl-carrier protein] <=> 3-Oxooctanoyl-[acp] + CO2 + Acyl-carrier protein (R04957, EC 2.3.1.179, 2.3.1.41). Catalysed by 3-oxoacyl-[acyl-carrier-protein] synthase I: B0W48_00760, B0W48_13270; 3-oxoacyl-[acyl-carrier-protein] synthase II: B0W48_00775, B0W48_18680.
10) 3-Oxooctanoyl-[acp] <=> (3R)-3-Hydroxyoctanoyl-[acyl-carrier protein]. (3R)-3-Hydroxyoctanoyl-[acyl-carrier protein] + NADP+ <=> 3-Oxooctanoyl-[acp] + NADPH + H+ (R04536, EC 1.1.1.100). Catalysed by 3-oxoacyl-[acyl-carrier protein] reductase: B0W48_00770, fabG.
11) (3R)-3-Hydroxyoctanoyl-[acyl-carrier protein] <=> trans-Oct-2-enoyl-[acp]. (3R)-3-Hydroxyoctanoyl-[acyl-carrier protein] <=> trans-Oct-2-enoyl-[acp] + H2O (R04537, EC 4.2.1.59). Catalysed by 3-hydroxyacyl-[acyl-carrier protein] dehydratase / trans-2-decenoyl-[acyl-carrier protein] isomerase: B0W48_16715; 3-hydroxyacyl-[acyl-carrier-protein] dehydratase: B0W48_13560.
12) trans-Oct-2-enoyl-[acp] <=> Octanoyl-[acp]. Octanoyl-[acp] + NAD+ <=> trans-Oct-2-enoyl-[acp] + NADH + H+ (R04958, EC 1.3.1.9). Catalysed by enoyl-[acyl-carrier protein] reductase / trans-2-enoyl-CoA reductase (NAD+): B0W48_03870.
13) Octanoyl-[acp] + Malonyl-[acyl-carrier protein] => 3-Oxodecanoyl-[acp]. Octanoyl-[acp] + Malonyl-[acyl-carrier protein] <=> 3-Oxodecanoyl-[acp] + CO2 + Acyl-carrier protein (R04960, EC 2.3.1.179, 2.3.1.41). Catalysed by 3-oxoacyl-[acyl-carrier-protein] synthase I: B0W48_00760, B0W48_13270; 3-oxoacyl-[acyl-carrier-protein] synthase II: B0W48_00775, B0W48_18680.
14) 3-Oxodecanoyl-[acp] <=> (3R)-3-Hydroxydecanoyl-[acyl-carrier protein]. (3R)-3-Hydroxydecanoyl-[acyl-carrier protein] + NADP+ <=> 3-Oxodecanoyl-[acp] + NADPH (R04534, EC 1.1.1.100). Catalysed by 3-oxoacyl-[acyl-carrier protein] reductase: B0W48_00770, fabG.
15) (3R)-3-Hydroxydecanoyl-[acyl-carrier protein] <=> trans-Dec-2-enoyl-[acp]. (3R)-3-Hydroxydecanoyl-[acyl-carrier protein] <=> trans-Dec-2-enoyl-[acp] + H2O (R04535, EC 4.2.1.59). Catalysed by 3-hydroxyacyl-[acyl-carrier protein] dehydratase / trans-2-decenoyl-[acyl-carrier protein] isomerase: B0W48_16715; 3-hydroxyacyl-[acyl-carrier-protein] dehydratase: B0W48_13560.
16) trans-Dec-2-enoyl-[acp] <=> Decanoyl-[acp]. Decanoyl-[acp] + NAD+ <=> trans-Dec-2-enoyl-[acp] + NADH + H+ (R04961, EC 1.3.1.9). Catalysed by enoyl-[acyl-carrier protein] reductase / trans-2-enoyl-CoA reductase (NAD+): B0W48_03870.
17) Decanoyl-[acp] + Malonyl-[acyl-carrier protein] => 3-Oxododecanoyl-[acp]. Decanoyl-[acp] + Malonyl-[acyl-carrier protein] <=> 3-Oxododecanoyl-[acp] + CO2 + Acyl-carrier protein (R04963, EC 2.3.1.179, 2.3.1.41). Catalysed by 3-oxoacyl-[acyl-carrier-protein] synthase I: B0W48_00760, B0W48_13270; 3-oxoacyl-[acyl-carrier-protein] synthase II: B0W48_00775, B0W48_18680.
18) 3-Oxododecanoyl-[acp] <=> (3R)-3-Hydroxydodecanoyl-[acyl-carrier protein]. (3R)-3-Hydroxydodecanoyl-[acyl-carrier protein] + NADP+ <=> 3-Oxododecanoyl-[acp] + NADPH + H+ (R04964, EC 1.1.1.100). Catalysed by 3-oxoacyl-[acyl-carrier protein] reductase: B0W48_00770, fabG.
19) (3R)-3-Hydroxydodecanoyl-[acyl-carrier protein] <=> trans-Dodec-2-enoyl-[acp]. (3R)-3-Hydroxydodecanoyl-[acyl-carrier protein] <=> trans-Dodec-2-enoyl-[acp] + H2O (R04965, EC 4.2.1.59). Catalysed by 3-hydroxyacyl-[acyl-carrier protein] dehydratase / trans-2-decenoyl-[acyl-carrier protein] isomerase: B0W48_16715; 3-hydroxyacyl-[acyl-carrier-protein] dehydratase: B0W48_13560.
20) trans-Dodec-2-enoyl-[acp] <=> Dodecanoyl-[acyl-carrier protein]. Dodecanoyl-[acyl-carrier protein] + NAD+ <=> trans-Dodec-2-enoyl-[acp] + NADH + H+ (R04724, EC 1.3.1.9). Catalysed by enoyl-[acyl-carrier protein] reductase / trans-2-enoyl-CoA reductase (NAD+): B0W48_03870.
21) Dodecanoyl-[acyl-carrier protein] + Malonyl-[acyl-carrier protein] => 3-Oxotetradecanoyl-[acp]. Dodecanoyl-[acyl-carrier protein] + Malonyl-[acyl-carrier protein] <=> 3-Oxotetradecanoyl-[acp] + CO2 + Acyl-carrier protein (R04726, EC 2.3.1.179, 2.3.1.41). Catalysed by 3-oxoacyl-[acyl-carrier-protein] synthase I: B0W48_00760, B0W48_13270; 3-oxoacyl-[acyl-carrier-protein] synthase II: B0W48_00775, B0W48_18680.
22) 3-Oxotetradecanoyl-[acp] <=> (3R)-3-Hydroxytetradecanoyl-[acyl-carrier protein]. (3R)-3-Hydroxytetradecanoyl-[acyl-carrier protein] + NADP+ <=> 3-Oxotetradecanoyl-[acp] + NADPH + H+ (R04566, EC 1.1.1.100). Catalysed by 3-oxoacyl-[acyl-carrier protein] reductase: B0W48_00770, fabG.
23) (3R)-3-Hydroxytetradecanoyl-[acyl-carrier protein] <=> trans-Tetradec-2-enoyl-[acp]. (3R)-3-Hydroxytetradecanoyl-[acyl-carrier protein] <=> trans-Tetradec-2-enoyl-[acp] + H2O (R04568, EC 4.2.1.59). Catalysed by 3-hydroxyacyl-[acyl-carrier protein] dehydratase / trans-2-decenoyl-[acyl-carrier protein] isomerase: B0W48_16715; 3-hydroxyacyl-[acyl-carrier-protein] dehydratase: B0W48_13560.
24) trans-Tetradec-2-enoyl-[acp] <=> Tetradecanoyl-[acp]. Tetradecanoyl-[acp] + NAD+ <=> trans-Tetradec-2-enoyl-[acp] + NADH + H+ (R04966, EC 1.3.1.9). Catalysed by enoyl-[acyl-carrier protein] reductase / trans-2-enoyl-CoA reductase (NAD+): B0W48_03870.
25) Tetradecanoyl-[acp] + Malonyl-[acyl-carrier protein] => 3-Oxohexadecanoyl-[acp]. Tetradecanoyl-[acp] + Malonyl-[acyl-carrier protein] <=> 3-Oxohexadecanoyl-[acp] + CO2 + Acyl-carrier protein (R04968, EC 2.3.1.179, 2.3.1.41). Catalysed by 3-oxoacyl-[acyl-carrier-protein] synthase I: B0W48_00760, B0W48_13270; 3-oxoacyl-[acyl-carrier-protein] synthase II: B0W48_00775, B0W48_18680.
26) 3-Oxohexadecanoyl-[acp] <=> (3R)-3-Hydroxypalmitoyl-[acyl-carrier protein]. (3R)-3-Hydroxypalmitoyl-[acyl-carrier protein] + NADP+ <=> 3-Oxohexadecanoyl-[acp] + NADPH + H+ (R04543, EC 1.1.1.100). Catalysed by 3-oxoacyl-[acyl-carrier protein] reductase: B0W48_00770, fabG.
27) (3R)-3-Hydroxypalmitoyl-[acyl-carrier protein] <=> trans-Hexadec-2-enoyl-[acp]. (3R)-3-Hydroxypalmitoyl-[acyl-carrier protein] <=> trans-Hexadec-2-enoyl-[acp] + H2O (R04544, EC 4.2.1.59). Catalysed by 3-hydroxyacyl-[acyl-carrier protein] dehydratase / trans-2-decenoyl-[acyl-carrier protein] isomerase: B0W48_16715; 3-hydroxyacyl-[acyl-carrier-protein] dehydratase: B0W48_13560.
28) trans-Hexadec-2-enoyl-[acp] <=> Hexadecanoyl-[acp]. Hexadecanoyl-[acp] + NAD+ <=> trans-Hexadec-2-enoyl-[acp] + NADH + H+ (R04969, EC 1.3.1.9). Catalysed by enoyl-[acyl-carrier protein] reductase / trans-2-enoyl-CoA reductase (NAD+): B0W48_03870.

Fatty acid biosynthesis, initiation (module M00082, complete in this genome):
1) Acetyl-CoA <=> Malonyl-CoA. ATP + Acetyl-CoA + HCO3- <=> ADP + Orthophosphate + Malonyl-CoA (R00742, EC 6.4.1.2). Catalysed by acetyl-CoA carboxylase, biotin carboxylase subunit: B0W48_09845; acetyl-CoA carboxylase carboxyl transferase subunit alpha: B0W48_13610; acetyl-CoA carboxylase carboxyl transferase subunit beta: B0W48_13295; acetyl-CoA carboxylase biotin carboxyl carrier protein: B0W48_09840.
2) Malonyl-CoA => Malonyl-[acyl-carrier protein]. Malonyl-CoA + Acyl-carrier protein <=> CoA + Malonyl-[acyl-carrier protein] (R01626, EC 2.3.1.39). Catalysed by [acyl-carrier-protein] S-malonyltransferase: B0W48_18695.
3) From the substrate of step 1: Acetyl-CoA => Acetyl-[acyl-carrier protein]. Reaction R01624.
4) Acetyl-[acyl-carrier protein] + Malonyl-[acyl-carrier protein] => Acetoacetyl-[acp]. Reaction R04355 (B0W48_00760, B0W48_13270, B0W48_00775, B0W48_18680), as in step 1 of module M00083.
Alternative to steps 3-4: Acetyl-CoA + Malonyl-[acyl-carrier protein] => Acetoacetyl-[acp]. Acetyl-CoA + Malonyl-[acyl-carrier protein] <=> Acetoacetyl-[acp] + CoA + CO2 (R10707, EC 2.3.1.180). Catalysed by 3-oxoacyl-[acyl-carrier-protein] synthase III: B0W48_00185; acetoacetyl-[acyl-carrier protein] synthase: B0W48_17045.

Further reactions:
Hexadecanoic acid => Palmitoyl-CoA. ATP + Hexadecanoic acid + CoA <=> AMP + Palmitoyl-CoA + Diphosphate (R01280, EC 6.2.1.3). Catalysed by long-chain-fatty-acid---CoA ligase: B0W48_01305.
Acyl-[acyl-carrier protein] + Malonyl-[acyl-carrier protein] => 3-Oxoacyl-[acyl-carrier protein]. Acyl-[acyl-carrier protein] + Malonyl-[acyl-carrier protein] <=> 3-Oxoacyl-[acyl-carrier protein] + CO2 + Acyl-carrier protein (R02768, EC 2.3.1.179, 2.3.1.41). Catalysed by 3-oxoacyl-[acyl-carrier-protein] synthase I: B0W48_00760, B0W48_13270; 3-oxoacyl-[acyl-carrier-protein] synthase II: B0W48_00775, B0W48_18680.
3-Oxoacyl-[acyl-carrier protein] <=> (3R)-3-Hydroxyacyl-[acyl-carrier protein]. (3R)-3-Hydroxyacyl-[acyl-carrier protein] + NADP+ <=> 3-Oxoacyl-[acyl-carrier protein] + NADPH + H+ (R02767, EC 1.1.1.100). Catalysed by 3-oxoacyl-[acyl-carrier protein] reductase: B0W48_00770, fabG.
(3R)-3-Hydroxyacyl-[acyl-carrier protein] <=> trans-2,3-Dehydroacyl-[acyl-carrier protein]. (3R)-3-Hydroxyacyl-[acyl-carrier protein] <=> trans-2,3-Dehydroacyl-[acyl-carrier protein] + H2O (R10208, EC 4.2.1.59). Catalysed by 3-hydroxyacyl-[acyl-carrier protein] dehydratase / trans-2-decenoyl-[acyl-carrier protein] isomerase: B0W48_16715; 3-hydroxyacyl-[acyl-carrier-protein] dehydratase: B0W48_13560.
trans-2,3-Dehydroacyl-[acyl-carrier protein] <=> Acyl-[acyl-carrier protein]. Acyl-[acyl-carrier protein] + NAD+ <=> trans-2,3-Dehydroacyl-[acyl-carrier protein] + NADH + H+ (R01403, EC 1.3.1.9). Catalysed by enoyl-[acyl-carrier protein] reductase / trans-2-enoyl-CoA reductase (NAD+): B0W48_03870.
Hexadecanoyl-[acp] + Malonyl-[acyl-carrier protein] => 3-Oxostearoyl-[acp]. Hexadecanoyl-[acp] + Malonyl-[acyl-carrier protein] <=> 3-Oxostearoyl-[acp] + Acyl-carrier protein + CO2 (R07762, EC 2.3.1.179, 2.3.1.41). Catalysed by 3-oxoacyl-[acyl-carrier-protein] synthase I: B0W48_00760, B0W48_13270; 3-oxoacyl-[acyl-carrier-protein] synthase II: B0W48_00775, B0W48_18680.
3-Oxostearoyl-[acp] <=> (3R)-3-Hydroxyoctadecanoyl-[acyl-carrier protein]. 3-Oxostearoyl-[acp] + NADPH + H+ <=> (3R)-3-Hydroxyoctadecanoyl-[acyl-carrier protein] + NADP+ (R07763, EC 1.1.1.100). Catalysed by 3-oxoacyl-[acyl-carrier protein] reductase: B0W48_00770, fabG.
(3R)-3-Hydroxyoctadecanoyl-[acyl-carrier protein] <=> (2E)-Octadecenoyl-[acp]. (3R)-3-Hydroxyoctadecanoyl-[acyl-carrier protein] <=> (2E)-Octadecenoyl-[acp] + H2O (R07764, EC 2.3.1.-, 4.2.1.-). Catalysed by 3-hydroxyacyl-[acyl-carrier-protein] dehydratase: B0W48_13560.
trans-Dec-2-enoyl-[acp] <=> cis-Dec-3-enoyl-[acp] (R07639, EC 5.3.3.14). Catalysed by 3-hydroxyacyl-[acyl-carrier protein] dehydratase / trans-2-decenoyl-[acyl-carrier protein] isomerase: B0W48_16715.
Long-chain fatty acid => Long-chain acyl-CoA. ATP + Long-chain fatty acid + CoA <=> AMP + Diphosphate + Long-chain acyl-CoA (R00390, EC 6.2.1.3). Catalysed by long-chain-fatty-acid---CoA ligase: B0W48_01305.

Modules complete in this genome:
beta-Oxidation, acyl-CoA synthesis (M00086)
Fatty acid biosynthesis, initiation (M00082)
Fatty acid biosynthesis, elongation (M00083)
